Organism: Hoylesella pleuritidis F0068. Proteins placed by automatic annotation (unreviewed entries).

Other members. Genes: mtnN (HMPREF1218_0221, U2LGM7)

Pathway: L-methionine biosynthesis via salvage pathway (amino-acid biosynthesis) in Hoylesella pleuritidis F0068.
